# Photosynthesis > photophosphorylation > ATP synthase complex > membrane CF0 subcomplex > subunit b_

Organism: Trochodendron aralioides
Source: MapMan bin assignment (PLAZA 5.0)

Genes assigned to this bin (1):
- TAR625G1529

Identifier: 1.1.9.1.3
Parent bin: Photosynthesis > photophosphorylation > ATP synthase complex > membrane CF0 subcomplex
